Organism: Gossypium hirsutum
Source: MapMan bin assignment (PLAZA 5.0)

Genes assigned to this bin (8):
Gohir.A06G059100, Gohir.D05G021500, Gohir.A05G020400, Gohir.D01G143500, Gohir.A07G078700, Gohir.D07G083800, Gohir.A01G150200, Gohir.D06G057300

MapMan bin: External stimuli response > salinity > gibberellin-abscisic acid signalling pathways crosstalk > transcription factor (DELLA)
Identifier: 26.6.2.1
Parent bin: External stimuli response > salinity > gibberellin-abscisic acid signalling pathways crosstalk
